Butanoate metabolism - Alkaliphilus oremlandii
KEGG pathway aoe00650
Organism: Alkaliphilus oremlandii (Prokaryotes > Bacteria > Clostridia > Alkaliphilus)
Genes are placed on KEGG's reference pathway by orthology. The organism may not use every step.
Class: Metabolism > Carbohydrate metabolism

Reactions
* Acetyl-CoA <=> Acetoacetyl-CoA. 2 Acetyl-CoA <=> CoA + Acetoacetyl-CoA (R00238, EC 2.3.1.9). Catalysed by acetyl-CoA C-acetyltransferase: Clos_0258, Clos_0084, Clos_2444.
* (S)-3-Hydroxy-3-methylglutaryl-CoA => Acetoacetate + Acetyl-CoA. (S)-3-Hydroxy-3-methylglutaryl-CoA <=> Acetyl-CoA + Acetoacetate (R01360, EC 4.1.3.4). Catalysed by hydroxymethylglutaryl-CoA lyase: Clos_0815.
* Acetoacetyl-CoA <=> Acetoacetate. Acetoacetyl-CoA + Acetate <=> Acetoacetate + Acetyl-CoA (R01359, EC 2.8.3.8). Catalysed by acetate CoA/acetoacetate CoA-transferase alpha subunit: Clos_2361; acetate CoA/acetoacetate CoA-transferase beta subunit: Clos_2360.
* Pyruvate => (S)-2-Acetolactate. (S)-2-Acetolactate + CO2 <=> 2 Pyruvate (R00226, EC 2.2.1.6). Catalysed by acetolactate synthase I/II/III large subunit: Clos_0886.
* Pyruvate => Acetyl-CoA. 2 Reduced ferredoxin + Acetyl-CoA + CO2 + 2 H+ <=> 2 Oxidized ferredoxin + Pyruvate + CoA (R01196, EC 1.2.7.1, 1.2.7.11). Catalysed by 2-oxoglutarate/2-oxoacid ferredoxin oxidoreductase subunit alpha: Clos_2410, Clos_1571, Clos_2124; 2-oxoglutarate/2-oxoacid ferredoxin oxidoreductase subunit beta: Clos_2409, Clos_1570, Clos_2125; pyruvate-ferredoxin/flavodoxin oxidoreductase: Clos_0237, Clos_1953.
* Butanal => Butanoyl-CoA. Butanal + CoA + NAD+ <=> Butanoyl-CoA + NADH + H+ (R01172, EC 1.2.1.10). Catalysed by acetaldehyde dehydrogenase (acetylating): Clos_2387, Clos_0801.
* Butanoyl-CoA <=> Butanoylphosphate. Butanoyl-CoA + Orthophosphate <=> CoA + Butanoylphosphate (R01174, EC 2.3.1.19). Catalysed by phosphate butyryltransferase: Clos_1828, Clos_2414.
* Butanoyl-CoA => Crotonoyl-CoA. Butanoyl-CoA + FAD <=> FADH2 + Crotonoyl-CoA (R01175, EC 1.3.8.1). Catalysed by butyryl-CoA dehydrogenase: Clos_0636, Clos_0091.
* Butanoyl-CoA <=> Butanoic acid. Butanoyl-CoA + Acetate <=> Butanoic acid + Acetyl-CoA (R01179, EC 2.8.3.8). Catalysed by acetate CoA/acetoacetate CoA-transferase alpha subunit: Clos_2361; acetate CoA/acetoacetate CoA-transferase beta subunit: Clos_2360.
* Butanoic acid <=> Butanoylphosphate. ATP + Butanoic acid <=> ADP + Butanoylphosphate (R01688, EC 2.7.2.7). Catalysed by butyrate kinase: Clos_2413, Clos_0072.
* Crotonoyl-CoA <=> (S)-3-Hydroxybutanoyl-CoA. (S)-3-Hydroxybutanoyl-CoA <=> Crotonoyl-CoA + H2O (R03026, EC 4.2.1.150). Catalysed by short-chain-enoyl-CoA hydratase: Clos_0165.
* (S)-3-Hydroxybutanoyl-CoA <=> Acetoacetyl-CoA. (S)-3-Hydroxybutanoyl-CoA + NADP+ <=> Acetoacetyl-CoA + NADPH + H+ (R01976, EC 1.1.1.157). Catalysed by 3-hydroxybutyryl-CoA dehydrogenase: Clos_0088.
* (R)-3-Hydroxybutanoyl-CoA <=> Crotonoyl-CoA. (R)-3-Hydroxybutanoyl-CoA <=> Crotonoyl-CoA + H2O (R03027, EC 4.2.1.55). Catalysed by 3-hydroxybutyryl-CoA dehydratase: Clos_1346, Clos_0090.
* Glutaconyl-1-CoA => Crotonoyl-CoA. Glutaconyl-1-CoA <=> Crotonoyl-CoA + CO2 (R03028, EC 1.3.8.6, 7.2.4.5). Catalysed by carboxybiotin decarboxylase: Clos_0443; glutaconyl-CoA/methylmalonyl-CoA decarboxylase subunit gamma: Clos_0442; glutaconyl-CoA/methylmalonyl-CoA decarboxylase subunit delta: Clos_0441.
* Succinyl-CoA <=> Succinate. Succinyl-CoA + Acetate <=> Acetyl-CoA + Succinate (R10343, EC 2.8.3.18). Catalysed by succinyl-CoA:acetate CoA-transferase: Clos_0435.
